A KEGG organism pathway
Organism: Pseudocercospora fijiensis (Eukaryotes > Fungi > Ascomycetes > Dothideomycetes)
Derived from the reference map by orthology, which does not show that the pathway is active here.

[Genes]
MYCFIDRAFT_37962: hypothetical protein [K03660; EC 3.2.2.-, 4.2.99.18]
MYCFIDRAFT_26406: hypothetical protein [K10773; EC 3.2.2.-, 4.2.99.18]
MYCFIDRAFT_33163: hypothetical protein [K03648; EC 3.2.2.27]
MYCFIDRAFT_155978: hypothetical protein [K10801; EC 3.2.2.-]
MYCFIDRAFT_110830: hypothetical protein [K20813; EC 3.2.2.29]
MYCFIDRAFT_64567: hypothetical protein [K10771; EC 3.1.11.2]
MYCFIDRAFT_41913: hypothetical protein [K08073; EC 3.1.3.32, 2.7.1.78]
MYCFIDRAFT_186479: hypothetical protein [K10863; EC 3.6.1.70, 3.6.1.71, 3.6.1.72]
MYCFIDRAFT_186892: hypothetical protein [K02332; EC 2.7.7.7]
MYCFIDRAFT_202624: hypothetical protein [K02327; EC 2.7.7.7]
MYCFIDRAFT_155847: hypothetical protein [K02328]
MYCFIDRAFT_87829: hypothetical protein [K03504]
MYCFIDRAFT_122291: hypothetical protein [K03505]
MYCFIDRAFT_145935: hypothetical protein [K02324; EC 2.7.7.7]
MYCFIDRAFT_28309: hypothetical protein [K02325; EC 2.7.7.7]
MYCFIDRAFT_185572: hypothetical protein [K02326; EC 2.7.7.7]
MYCFIDRAFT_190243: hypothetical protein [K04802]
MYCFIDRAFT_114532: hypothetical protein [K10754]
MYCFIDRAFT_41166: hypothetical protein [K10755]
MYCFIDRAFT_79709: hypothetical protein [K10755]
MYCFIDRAFT_188590: hypothetical protein [K10756]
MYCFIDRAFT_57005: hypothetical protein [K10756]
MYCFIDRAFT_189405: hypothetical protein [K04799; EC 3.1.-.-]
MYCFIDRAFT_125670: hypothetical protein [K10747; EC 6.5.1.1, 6.5.1.6, 6.5.1.7]
MYCFIDRAFT_192478: hypothetical protein [K10563; EC 3.2.2.23, 4.2.99.18]
MYCFIDRAFT_135013: hypothetical protein [K01247; EC 3.2.2.21]

Name of this pathway: Base excision repair - Pseudocercospora fijiensis
KEGG pathway pfj03410
Class: Genetic Information Processing > Replication and repair
